MapMan bin: Coenzyme metabolism > phylloquinone biosynthesis > 2-succinylbenzoate:CoA ligase (MenE)
Species: Manihot esculenta
Database: MapMan bin assignment (MapMan store resource 540)
Identifier: 7.14.4
Parent bin: Coenzyme metabolism > phylloquinone biosynthesis

Genes assigned to this bin (1):
- manes.03g112200
